MapMan bin: Multi-process regulation > phosphatidylinositol and inositol phosphate system > degradation > 5-phosphatase activities
Species: Medicago truncatula
Database: MapMan bin assignment (PLAZA 5.0)
Identifier: 27.5.2.4
Parent bin: Multi-process regulation > phosphatidylinositol and inositol phosphate system > degradation
Child terms with annotated genes: Multi-process regulation > phosphatidylinositol and inositol phosphate system > degradation > 5-phosphatase activities > type-I inositol-polyphosphate 5-phosphatase (14); Multi-process regulation > phosphatidylinositol and inositol phosphate system > degradation > 5-phosphatase activities > type-II inositol-polyphosphate 5-phosphatase (2); Multi-process regulation > phosphatidylinositol and inositol phosphate system > degradation > 5-phosphatase activities > type-IV inositol-polyphosphate 5-phosphatase (1)

Multi-process regulation > phosphatidylinositol and inositol phosphate system > degradation > 5-phosphatase activities > type-I inositol-polyphosphate 5-phosphatase (14):
- Medtr8g091360
- Medtr4g098850
- Medtr1g038810
- Medtr6g009260
- Medtr1g071680
- Medtr7g095260
- Medtr5g014090
- Medtr1g103330
- Medtr5g006820
- Medtr6g072010
- Medtr6g042240
- Medtr1g097690
- Medtr7g100070
- Medtr8g043480

Multi-process regulation > phosphatidylinositol and inositol phosphate system > degradation > 5-phosphatase activities > type-II inositol-polyphosphate 5-phosphatase (2):
- Medtr1g078100
- Medtr6g092670

Multi-process regulation > phosphatidylinositol and inositol phosphate system > degradation > 5-phosphatase activities > type-IV inositol-polyphosphate 5-phosphatase (1):
- Medtr1g021730
